Tetrahydrofolate interconversion in Peptoniphilus indolicus ATCC 29427

Class: One-carbon metabolism. Proteins placed by automatic annotation (unreviewed entries).

Member: formate--tetrahydrofolate ligase (EC 6.3.4.3). Genes: fhs (HMPREF9129_1419, G4D4T9)
  (6S)-5,6,7,8-tetrahydrofolate + formate + ATP = (6R)-10-formyltetrahydrofolate + ADP + phosphate [RHEA:20221]
